L-arginine biosynthesis in Desulfovibrio legallii

Class: Amino-acid biosynthesis. Proteins placed by automatic annotation (unreviewed entries).

Sub-pathway: N(2)-acetyl-L-ornithine from L-glutamate
Step 1 of 4: amino-acid N-acetyltransferase (EC 2.3.1.1); glutamate N-acetyltransferase (EC 2.3.1.35). Genes: argJ (SAMN05192586_11357, A0A1G7NYC8), argJ (EB812_02245, A0A6H3FDA4)
  L-glutamate + acetyl-CoA = N-acetyl-L-glutamate + CoA + H(+) [RHEA:24292]
  N(2)-acetyl-L-ornithine + L-glutamate = N-acetyl-L-glutamate + L-ornithine [RHEA:15349]
Step 2 of 4: acetylglutamate kinase (EC 2.7.2.8). Genes: argB (SAMN05192586_11712, A0A1G7PRQ5), argB (EB812_08520, A0A6H3F8E2)
  N-acetyl-L-glutamate + ATP = N-acetyl-L-glutamyl 5-phosphate + ADP [RHEA:14629]
Step 3 of 4: N-acetyl-gamma-glutamyl-phosphate reductase (EC 1.2.1.38). Genes: argC (SAMN05192586_10353, A0A1G7JL34), argC (EB812_00460, A0A6H3FEV0)
  N-acetyl-L-glutamate 5-semialdehyde + phosphate + NADP(+) = N-acetyl-L-glutamyl 5-phosphate + NADPH + H(+) [RHEA:21588]
Step 4 of 4: acetylornithine transaminase (EC 2.6.1.11). Genes: argD (SAMN05192586_12216, A0A1G7QNC8), argD (EB812_06385, A0A6H3F9P1)
  N(2)-acetyl-L-ornithine + 2-oxoglutarate = N-acetyl-L-glutamate 5-semialdehyde + L-glutamate [RHEA:18049]

Sub-pathway: carbamoyl phosphate from bicarbonate
Step 1 of 1: carbamoyl-phosphate synthase (glutamine-hydrolyzing) (EC 6.3.5.5). Genes: carA (SAMN05192586_11649, A0A1G7PLT9), carA (EB812_03230, A0A6H3FCN0)
  hydrogencarbonate + L-glutamine + 2 ATP + H2O = carbamoyl phosphate + L-glutamate + 2 ADP + phosphate + 2 H(+) [RHEA:18633]
  L-glutamine + H2O = L-glutamate + NH4(+) [RHEA:15889]
Step 1 of 1: carbamoyl-phosphate synthase (glutamine-hydrolyzing) (EC 6.3.5.5); carbamoyl-phosphate synthase (ammonia) (EC 6.3.4.16). Genes: carB (SAMN05192586_11648, A0A1G7PJN4), carB (EB812_03235, A0A6H3FFJ9)
  hydrogencarbonate + L-glutamine + 2 ATP + H2O = carbamoyl phosphate + L-glutamate + 2 ADP + phosphate + 2 H(+) [RHEA:18633]
  hydrogencarbonate + NH4(+) + 2 ATP = carbamoyl phosphate + 2 ADP + phosphate + 2 H(+) [RHEA:18029]

Sub-pathway: L-arginine from L-ornithine and carbamoyl phosphate
Step 2 of 3: argininosuccinate synthase (EC 6.3.4.5). Genes: argG (SAMN05192586_10382, A0A1G7JNC9), argG (EB812_01025, A0A6H3FEB9)
  L-citrulline + L-aspartate + ATP = 2-(N(omega)-L-arginino)succinate + AMP + diphosphate + H(+) [RHEA:10932]
Step 3 of 3: argininosuccinate lyase (EC 4.3.2.1). Genes: argH (SAMN05192586_10383, A0A1G7JNE3), argH (EB812_01030, A0A6H3FF22)
  2-(N(omega)-L-arginino)succinate = fumarate + L-arginine [RHEA:24020]
